# Base excision repair - Malassezia globosa
KEGG pathway mgl03410
Organism: Malassezia globosa (Eukaryotes > Fungi > Basidiomycetes > Malasseziomycetes)
Genes are placed on KEGG's reference pathway by orthology. The organism may not use every step.
Class: Genetic Information Processing > Replication and repair

Base excision repair (BER) is the predominant DNA damage repair pathway for the processing of small base lesions, derived from oxidation and alkylation damages. BER is normally defined as DNA repair initiated by lesion-specific DNA glycosylases and completed by either of the two sub-pathways: short-patch BER where only one nucleotide is replaced and long-patch BER where 2-13 nucleotides are replaced. Each sub-pathway of BER relies on the formation of protein complexes that assemble at the site of the DNA lesion and facilitate repair in a coordinated fashion. This process of complex formation appears to provide an increase in specificity and efficiency to the BER pathway, thereby facilitating the maintenance of genome integrity by preventing the accumulation of highly toxic repair intermediates.

## Genes
MGL_0399: hypothetical protein [K10773; EC 3.2.2.-, 4.2.99.18]
MGL_1813: hypothetical protein [K03648; EC 3.2.2.27]
MGL_2659: hypothetical protein [K03575; EC 3.2.2.31]
MGL_2765: hypothetical protein [K20813; EC 3.2.2.29]
MGL_4225: hypothetical protein [K10771; EC 3.1.11.2]
MGL_0877: hypothetical protein [K10863; EC 3.6.1.70, 3.6.1.71, 3.6.1.72]
MGL_4012: hypothetical protein [K02332; EC 2.7.7.7]
MGL_4003: hypothetical protein [K02327; EC 2.7.7.7]
MGL_0418: hypothetical protein [K02328]
MGL_0419: hypothetical protein [K02328]
MGL_1481: hypothetical protein [K03505]
MGL_0515: hypothetical protein [K02324; EC 2.7.7.7]
MGL_1726: hypothetical protein [K02325; EC 2.7.7.7]
MGL_1620: hypothetical protein [K03506; EC 2.7.7.7]
MGL_0150: hypothetical protein [K04802]
MGL_2535: hypothetical protein [K10754]
